A KEGG organism pathway
Organism: Mycolicibacterium austroafricanum (Prokaryotes > Bacteria > Actinomycetota > Mycolicibacterium)
Genes are placed on KEGG's reference pathway by orthology. The organism may not use every step.
Only part of this genome's gene assignments is listed here.

[Reactions]
  Sulfate => Adenylyl sulfate. ATP + Sulfate <=> Diphosphate + Adenylyl sulfate (R00529, EC 2.7.7.4). Catalysed by bifunctional enzyme CysN/CysC: cysN (JN090_21410); sulfate adenylyltransferase subunit 2: cysD (JN090_21415).

Name of this pathway: Monobactam biosynthesis - Mycolicibacterium austroafricanum
KEGG pathway maus00261
Class: Metabolism > Biosynthesis of other secondary metabolites
